Organism: Dioscorea dumetorum
Source: MapMan bin assignment (PLAZA 5.0)

Genes assigned to this bin (1):
- DDU256G0394

MapMan bin: Protein biosynthesis > organelle machinery > plastidial ribosome > large ribosomal subunit proteome > component psRPL4
Identifier: 17.7.2.1.4
Parent bin: Protein biosynthesis > organelle machinery > plastidial ribosome > large ribosomal subunit proteome
